Serotonin biosynthesis in Colobus angolensis palliatus

Class: Aromatic compound metabolism. Proteins placed by automatic annotation (unreviewed entries).

Sub-pathway: serotonin from L-tryptophan
Step 1 of 2: tryptophan 5-monooxygenase (EC 1.14.16.4). Genes: ENSCANG00000029532.1 (A0A2K5I6N5), ENSCANG00000036281.1 (A0A2K5JA59)
  (6R)-L-erythro-5,6,7,8-tetrahydrobiopterin + L-tryptophan + O2 = 5-hydroxy-L-tryptophan + (4aS,6R)-4a-hydroxy-L-erythro-5,6,7,8-tetrahydrobiopterin [RHEA:16709]
